Pathway: Viral life cycle - HIV-1 - Aliiglaciecola sp. LCG003
KEGG pathway alii03250
Organism: Aliiglaciecola sp. LCG003 (Prokaryotes > Bacteria > other Gammaproteobacteria > Aliiglaciecola)
Projected from a reference pathway through KEGG orthologs, so not all of it need apply to this organism.
Class: Genetic Information Processing > Information processing in viruses

## Genes
QR722_17025: peptidylprolyl isomerase [K03767; EC 5.2.1.8]
